Protoporphyrin-IX biosynthesis in Streptomyces curacoi

Class: Porphyrin-containing compound metabolism. Proteins placed by automatic annotation (unreviewed entries).

Sub-pathway: 5-aminolevulinate from L-glutamyl-tRNA(Glu)
Step 1 of 2: glutamyl-tRNA reductase (EC 1.2.1.70). Genes: hemA (AQI70_20165, A0A124H0M1)
  (S)-4-amino-5-oxopentanoate + tRNA(Glu) + NADP(+) = L-glutamyl-tRNA(Glu) + NADPH + H(+) [RHEA:12344]
Step 2 of 2: glutamate-1-semialdehyde 2,1-aminomutase (EC 5.4.3.8). Genes: hemL (AQI70_19990, A0A124H0K6)
  (S)-4-amino-5-oxopentanoate = 5-aminolevulinate [RHEA:14265]

Sub-pathway: coproporphyrinogen-III from 5-aminolevulinate
Step 1 of 4: porphobilinogen synthase (EC 4.2.1.24). Genes: AQI70_20145 (A0A117P741)
  2 5-aminolevulinate = porphobilinogen + 2 H2O + H(+) [RHEA:24064]
Step 4 of 4: uroporphyrinogen decarboxylase (EC 4.1.1.37). Genes: hemE (AQI70_14905, A0A124H2J0)
  uroporphyrinogen III + 4 H(+) = coproporphyrinogen III + 4 CO2 [RHEA:19865]
